Pathway: Biosynthesis of various plant secondary metabolites - Actinomyces lilanjuaniae
KEGG pathway alil00999
Organism: Actinomyces lilanjuaniae (Prokaryotes > Bacteria > Actinomycetota > Actinomyces)
Projected from a reference pathway through KEGG orthologs, so not all of it need apply to this organism.
Only part of this genome's gene assignments is listed here.
Class: Metabolism > Biosynthesis of other secondary metabolites

[Reactions]
L-Methionine => S-Adenosyl-L-methionine. Orthophosphate + Diphosphate + S-Adenosyl-L-methionine <=> ATP + L-Methionine + H2O (R00177, EC 2.5.1.6). Catalysed by S-adenosylmethionine synthetase: D5R93_06455.
cis-beta-D-Glucosyl-2-hydroxycinnamate => cis-2-Hydroxycinnamate. cis-beta-D-Glucosyl-2-hydroxycinnamate + H2O <=> cis-2-Hydroxycinnamate + D-Glucose (R04998, EC 3.2.1.21). Catalysed by beta-glucosidase: D5R93_07880.
